A KEGG organism pathway
Organism: Lonsdalea populi (Prokaryotes > Bacteria > Enterobacteria > Lonsdalea)
Derived from the reference map by orthology, which does not show that the pathway is active here.

[Reaction sequence 1 (genes listed for only part of it)]
1. Acetyl-CoA + Oxaloacetate <=> Citrate. Citrate + CoA <=> Acetyl-CoA + H2O + Oxaloacetate (R00351, EC 2.3.3.1). Catalysed by citrate synthase: I6N93_01185, I6N93_05515.
2. Citrate <=> cis-Aconitate. Citrate <=> cis-Aconitate + H2O (R01325, EC 4.2.1.3). Catalysed by aconitate hydratase 2 / 2-methylisocitrate dehydratase: acnB (I6N93_02575).
3. cis-Aconitate <=> Isocitrate. Isocitrate <=> cis-Aconitate + H2O (R01900, EC 4.2.1.3). Catalysed by aconitate hydratase 2 / 2-methylisocitrate dehydratase: acnB.
4. Isocitrate => Glyoxylate. Reaction R00479. No gene is listed for this step.
5. Acetyl-CoA + Glyoxylate => (S)-Malate. Reaction R00472 or R00473 then R10612. No gene is listed for this step.
6. (S)-Malate <=> Oxaloacetate. (S)-Malate + NAD+ <=> Oxaloacetate + NADH + H+ (R00342, EC 1.1.1.37). Catalysed by malate dehydrogenase: mdh (I6N93_14105).

[Further reactions]
2-Phosphoglycolate => Glycolate. 2-Phosphoglycolate + H2O <=> Glycolate + Orthophosphate (R01334, EC 3.1.3.18). Catalysed by phosphoglycolate phosphatase: I6N93_01300.
Hydrogen peroxide => Oxygen. 2 Hydrogen peroxide <=> Oxygen + 2 H2O (R00009, EC 1.11.1.6). Catalysed by catalase: katA (I6N93_05055), I6N93_13360, katE (I6N93_13385).
Glycine => L-Serine. 5,10-Methylenetetrahydrofolate + Glycine + H2O <=> Tetrahydrofolate + L-Serine (R00945, EC 2.1.2.1). Catalysed by glycine hydroxymethyltransferase: I6N93_11900.
Hydroxypyruvate => D-Glycerate. D-Glycerate + NAD+ <=> Hydroxypyruvate + NADH + H+ (R01388, EC 1.1.1.81). Catalysed by glyoxylate/hydroxypyruvate/2-ketogluconate reductase: ghrB (I6N93_00190).
Hydroxypyruvate => D-Glycerate. D-Glycerate + NADP+ <=> Hydroxypyruvate + NADPH + H+ (R01392, EC 1.1.1.79, 1.1.1.81). Catalysed by glyoxylate/hydroxypyruvate/2-ketogluconate reductase: ghrB.
Glycine => Ammonia. Glycine + Tetrahydrofolate + NAD+ <=> 5,10-Methylenetetrahydrofolate + Ammonia + CO2 + NADH + H+ (R01221, EC 1.4.1.27). Catalysed by glycine cleavage system P protein (glycine dehydrogenase): gcvP (I6N93_13805); dihydrolipoyl dehydrogenase: lpdA (I6N93_02555); glycine cleavage system T protein (aminomethyltransferase): gcvT (I6N93_13815); glycine cleavage system H protein: gcvH (I6N93_13810).
Formate <=> CO2. Formate + NAD+ <=> H+ + CO2 + NADH (R00519, EC 1.17.1.9). Catalysed by formate dehydrogenase: I6N93_01820.
Glycolate <=> Glyoxylate. Glycolate + NADP+ <=> Glyoxylate + NADPH + H+ (R00465, EC 1.1.1.79). Catalysed by glyoxylate/hydroxypyruvate/2-ketogluconate reductase: ghrB.
L-Glutamate => L-Glutamine. ATP + L-Glutamate + Ammonia <=> ADP + Orthophosphate + L-Glutamine (R00253, EC 6.3.1.2). Catalysed by glutamine synthetase: glnA (I6N93_16665).
D-Glycerate => 2-Phospho-D-glycerate. D-Glycerate + ATP <=> 2-Phospho-D-glycerate + ADP (R08572, EC 2.7.1.165). Catalysed by glycerate 2-kinase: I6N93_02700.
4-Hydroxy-2-oxoglutarate <=> Pyruvate + Glyoxylate (R00470, EC 4.1.3.42). Catalysed by 2-dehydro-3-deoxyphosphogluconate aldolase / (4S)-4-hydroxy-2-oxoglutarate aldolase: I6N93_08725.
N-Formylderivatives => Formate. 10-Formyltetrahydrofolate + H2O <=> Formate + Tetrahydrofolate (R00944, EC 3.5.1.10). Catalysed by formyltetrahydrofolate deformylase: purU (I6N93_08210).

This pathway is Glyoxylate and dicarboxylate metabolism - Lonsdalea populi.
KEGG pathway lpop00630
Class: Metabolism > Carbohydrate metabolism

[Modules complete in this genome]
Glycine cleavage system (M00621)
